Pathway: Ubiquinone and other terpenoid-quinone biosynthesis - Mycolicibacterium doricum
KEGG pathway mdr00130
Organism: Mycolicibacterium doricum (Prokaryotes > Bacteria > Actinomycetota > Mycolicibacterium)
Projected from a reference pathway through KEGG orthologs, so not all of it need apply to this organism.
Class: Metabolism > Metabolism of cofactors and vitamins

Ubiquinone (UQ), also called coenzyme Q, and plastoquinone (PQ) are electron carriers in oxidative phosphorylation and photosynthesis, respectively. The quinoid nucleus of ubiquinone is derived from the shikimate pathway; 4-hydroxybenzoate is directly formed from chorismate in bacteria, while it can be formed from either chorismate or tyrosine in yeast. The following biosynthesis of terpenoid moiety involves reactions of prenylation, decarboxylation, and three hydroxylations alternating with three methylations. The order of these reactions are somewhat different between bacteria and yeast. Phylloquinone (vitamin K1), menaquinone (vitamin K2), and tocopherol (vitamin E) are fat-soluble vitamins. Phylloquinone is a compound present in all photosynthetic plants serving as a cofactor for photosystem I-mediated electron transport. Menaquinone is an obligatory component of the electron-transfer pathway in bacteria.

Menaquinone biosynthesis, chorismate (+ polyprenyl-PP) => menaquinol (module M00116, partly present)
Step 1: Chorismate <=> Isochorismate (R01717, EC 5.4.4.2). Catalysed by isochorismate synthase: MDOR_09530.
Step 2: Isochorismate => 2-Succinyl-5-enolpyruvyl-6-hydroxy-3-cyclohexene-1-carboxylate. Isochorismate + 2-Oxoglutarate <=> 2-Succinyl-5-enolpyruvyl-6-hydroxy-3-cyclohexene-1-carboxylate + CO2 (R08165, EC 2.2.1.9). Catalysed by 2-succinyl-5-enolpyruvyl-6-hydroxy-3-cyclohexene-1-carboxylate synthase: menD (MDOR_04030).
Step 3: 2-Succinyl-5-enolpyruvyl-6-hydroxy-3-cyclohexene-1-carboxylate => (1R,6R)-6-Hydroxy-2-succinylcyclohexa-2,4-diene-1-carboxylate. Reaction R08166. No gene is listed for this step.
Step 4: (1R,6R)-6-Hydroxy-2-succinylcyclohexa-2,4-diene-1-carboxylate => 2-Succinylbenzoate. 2-Succinylbenzoate + H2O <=> (1R,6R)-6-Hydroxy-2-succinylcyclohexa-2,4-diene-1-carboxylate (R04031, EC 4.2.1.113). Catalysed by o-succinylbenzoate synthase: menC (MDOR_04000).
Step 5: 2-Succinylbenzoate => 2-Succinylbenzoyl-CoA. ATP + 2-Succinylbenzoate + CoA <=> AMP + Diphosphate + 2-Succinylbenzoyl-CoA (R04030, EC 6.2.1.26). Catalysed by o-succinylbenzoate---CoA ligase: MDOR_03880.
Step 6: 2-Succinylbenzoyl-CoA <=> 1,4-Dihydroxy-2-naphthoyl-CoA. 2-Succinylbenzoyl-CoA <=> 1,4-Dihydroxy-2-naphthoyl-CoA + H2O (R07263, EC 4.1.3.36). Catalysed by naphthoate synthase: menB (MDOR_03980).
Step 7: 1,4-Dihydroxy-2-naphthoyl-CoA => 1,4-Dihydroxy-2-naphthoate. 1,4-Dihydroxy-2-naphthoyl-CoA + H2O <=> 1,4-Dihydroxy-2-naphthoate + CoA (R07262, EC 3.1.2.28). Catalysed by 1,4-dihydroxy-2-naphthoyl-CoA hydrolase: MDOR_20680.
Step 8: 1,4-Dihydroxy-2-naphthoate + all-trans-Polyprenyl diphosphate => Demethylmenaquinol. all-trans-Polyprenyl diphosphate + 1,4-Dihydroxy-2-naphthoate <=> Demethylmenaquinol + Diphosphate + CO2 (R10757, EC 2.5.1.74). Catalysed by 1,4-dihydroxy-2-naphthoate polyprenyltransferase: menA (MDOR_03750).
Step 9: Demethylmenaquinol => Menaquinol. Demethylmenaquinol + S-Adenosyl-L-methionine <=> Menaquinol + S-Adenosyl-L-homocysteine (R09736, EC 2.1.1.163). Catalysed by demethylmenaquinone methyltransferase / 2-methoxy-6-polyprenyl-1,4-benzoquinol methylase: menG (MDOR_04080).

Further reactions
* 2-Methoxy-6-all-trans-polyprenyl-1,4-benzoquinol => 5-Methoxy-2-methyl-3-(all-trans-polyprenyl)benzene-1,4-diol. S-Adenosyl-L-methionine + 2-Methoxy-6-all-trans-polyprenyl-1,4-benzoquinol <=> S-Adenosyl-L-homocysteine + 5-Methoxy-2-methyl-3-(all-trans-polyprenyl)benzene-1,4-diol (R09737, EC 2.1.1.201). Catalysed by demethylmenaquinone methyltransferase / 2-methoxy-6-polyprenyl-1,4-benzoquinol methylase: menG.
* 2-Polyprenyl-6-methoxy-1,4-benzoquinone + S-Adenosyl-L-methionine <=> 2-Polyprenyl-3-methyl-6-methoxy-1,4-benzoquinone + S-Adenosyl-L-homocysteine (R08774). Catalysed by demethylmenaquinone methyltransferase / 2-methoxy-6-polyprenyl-1,4-benzoquinol methylase: menG.
